MapMan bin: Protein biosynthesis > organelle machinery > plastidial ribosome > large ribosomal subunit proteome > component psPSRP6
Species: Triticum aestivum
Database: MapMan bin assignment (PLAZA 5.0)
Identifier: 17.7.2.1.33
Parent bin: Protein biosynthesis > organelle machinery > plastidial ribosome > large ribosomal subunit proteome

Genes assigned to this bin (3):
- LOC123165148 (50S ribosomal protein 6, chloroplastic)
- LOC123156910 (50S ribosomal protein 6, chloroplastic)
- LOC123152248 (50S ribosomal protein 6, chloroplastic)
